Flp/Tad pili in Ignavibacterium album JCM 16511

Genome GCF_000258405.1 (Other_Bacteria); 1 of 12 orthologous groups present.

- TadD, Flp/Tad pilus assembly pilotin TadD, contains TPR repeats (COG5010): IALB_RS07205 (WP_014560319.1, 413 aa), IALB_RS10095 (WP_014560884.1, 939 aa), IALB_RS10260 (WP_014560918.1, 606 aa), IALB_RS13605 (WP_014561591.1, 680 aa)
Not found in this genome: CpaA (COG4960), CpaB (COG3745), CpaC (COG4964), CpaE (COG4963), CpaF (COG4962), Flp (COG3847), RcpB (COG6008), TadB (COG4965), TadC (COG2064), TadE (COG4961), TadF (COG6007)
